L-threonine biosynthesis in Thermodesulfovibrio aggregans

Class: Amino-acid biosynthesis. Proteins placed by automatic annotation (unreviewed entries).

Sub-pathway: L-threonine from L-aspartate
Step 1 of 5: aspartate kinase (EC 2.7.2.4). Genes: TAGGR_1941 (A0A0U9HPH7)
  L-aspartate + ATP = 4-phospho-L-aspartate + ADP [RHEA:23776]
Step 2 of 5: aspartate-semialdehyde dehydrogenase (EC 1.2.1.11). Genes: asd (TAGGR_1787, A0A0U9HS85)
  L-aspartate 4-semialdehyde + phosphate + NADP(+) = 4-phospho-L-aspartate + NADPH + H(+) [RHEA:24284]
Step 3 of 5: homoserine dehydrogenase (EC 1.1.1.3). Genes: TAGGR_1654 (A0A0U9HN32)
  L-homoserine + NADP(+) = L-aspartate 4-semialdehyde + NADPH + H(+) [RHEA:15761]
Step 5 of 5: threonine synthase (EC 4.2.3.1). Genes: TAGGR_1936 (A0A0U9HWC3)
  O-phospho-L-homoserine + H2O = L-threonine + phosphate [RHEA:10840]
